# Bacterial secretion system - Clostridium sporogenes
KEGG pathway cld03070
Organism: Clostridium sporogenes (Prokaryotes > Bacteria > Clostridia > Clostridium)
Derived from the reference map by orthology, which does not show that the pathway is active here.
Class: Environmental Information Processing > Membrane transport

[Genes]
- secD (CLSPO_c31570): protein translocase subunit SecD [K03072]
- secF (CLSPO_c31560): protein translocase subunit SecF [K03074]
- secE (CLSPO_c36570): protein translocase subunit SecE [K03073]
- secG (CLSPO_c02630): preprotein translocase, SecG subunit [K03075]
- secY (CLSPO_c36230): protein translocase subunit SecY [K03076]
- CLSPO_c31610: protein translocase subunit YajC [K03210]
- CLSPO_c38400: membrane protein insertase, YidC/Oxa1 family [K03217]
- secA (CLSPO_c02060): protein translocase subunit SecA [K03070; EC 7.4.2.8]
- ftsY (CLSPO_c25490): signal recognition particle receptor FtsY [K03110]
- ffh (CLSPO_c25470): signal recognition particle protein Ffh [K03106; EC 3.6.5.4]
